# Amino acid metabolism > aspartate group amino acid biosynthesis > aspartate-derived amino acids > methionine > transsulfuration pathway > cystathionine beta-lyase

Organism: Lotus japonicus
Source: MapMan bin assignment (MapMan store resource 543)

Genes assigned to this bin (1):
- lotjagi2g1v0053000

Identifier: 4.2.2.6.1.2
Parent bin: Amino acid metabolism > aspartate group amino acid biosynthesis > aspartate-derived amino acids > methionine > transsulfuration pathway
